Organism: Arabidopsis thaliana
Source: MapMan bin assignment (Mercator4 X4, Ensembl Plants 39)

Precursor polypeptide (2):
AT1G32583, TPD1

EMS1/MSP1 receptor (1):
EMS1

MapMan bin: Phytohormones > signalling peptides > NCRP (non-cysteine-rich-peptide) category > TDL family
Identifier: 11.10.1.7
Parent bin: Phytohormones > signalling peptides > NCRP (non-cysteine-rich-peptide) category
Child terms with annotated genes: Phytohormones > signalling peptides > NCRP (non-cysteine-rich-peptide) category > TDL family > TDL precursor polypeptide (2); Phytohormones > signalling peptides > NCRP (non-cysteine-rich-peptide) category > TDL family > EMS1/MSP1 peptide receptor (1)
